Valine, leucine and isoleucine degradation - Caulobacter vibrioides NA1000
KEGG pathway ccs00280
Organism: Caulobacter vibrioides NA1000 (Prokaryotes > Bacteria > Alphaproteobacteria > Caulobacter)
The steps and any description are KEGG's general ones. This genome's genes are matched to them by orthology.
Class: Metabolism > Amino acid metabolism

## Propanoyl-CoA metabolism, propanoyl-CoA => succinyl-CoA (module M00741, complete in this genome)
1) Propanoyl-CoA => (S)-Methylmalonyl-CoA. ATP + Propanoyl-CoA + HCO3- <=> ADP + Orthophosphate + (S)-Methylmalonyl-CoA (R01859, EC 6.4.1.3). Catalysed by propionyl-CoA carboxylase alpha subunit: CCNA_02261; propionyl-CoA carboxylase beta subunit: CCNA_02054.
2) (S)-Methylmalonyl-CoA <=> (R)-Methylmalonyl-CoA. (R)-Methylmalonyl-CoA <=> (S)-Methylmalonyl-CoA (R02765, EC 5.1.99.1). Catalysed by methylmalonyl-CoA/ethylmalonyl-CoA epimerase: CCNA_02011.
3) (R)-Methylmalonyl-CoA <=> Succinyl-CoA (R00833, EC 5.4.99.2). Catalysed by methylmalonyl-CoA mutase: CCNA_02458, CCNA_02459.

## Leucine degradation, leucine => acetoacetate + acetyl-CoA (module M00036, partly present)
1) L-Leucine <=> 4-Methyl-2-oxopentanoate. L-Leucine + 2-Oxoglutarate <=> 4-Methyl-2-oxopentanoate + L-Glutamate (R01090, EC 2.6.1.42). Catalysed by branched-chain amino acid aminotransferase: CCNA_03024.
2) 4-Methyl-2-oxopentanoate + Enzyme N6-(lipoyl)lysine => [Dihydrolipoyllysine-residue (2-methylpropanoyl)transferase] S-(3-methylbutanoyl)dihydrolipoyllysine. Reaction R07601 then R07602. No gene is listed for this step.
3) [Dihydrolipoyllysine-residue (2-methylpropanoyl)transferase] S-(3-methylbutanoyl)dihydrolipoyllysine => 3-Methylbutanoyl-CoA + Enzyme N6-(dihydrolipoyl)lysine. Reaction R04097. No gene is listed for this step.
4) Enzyme N6-(dihydrolipoyl)lysine => Enzyme N6-(lipoyl)lysine. Enzyme N6-(dihydrolipoyl)lysine + NAD+ <=> Enzyme N6-(lipoyl)lysine + NADH + H+ (R07618, EC 1.8.1.4). Catalysed by dihydrolipoyl dehydrogenase: CCNA_00346, CCNA_01805.
5) From the product of step 3: 3-Methylbutanoyl-CoA => 3-Methylcrotonyl-CoA. 3-Methylbutanoyl-CoA + FAD <=> 3-Methylcrotonyl-CoA + FADH2 (R04095, EC 1.3.8.4, 1.3.8.7). Catalysed by acyl-CoA dehydrogenase: CCNA_00726, CCNA_01167, CCNA_02413, CCNA_03567; isovaleryl-CoA dehydrogenase: CCNA_02254.
6) 3-Methylcrotonyl-CoA => 3-Methylglutaconyl-CoA. ATP + 3-Methylcrotonyl-CoA + HCO3- <=> ADP + Orthophosphate + 3-Methylglutaconyl-CoA (R04138, EC 6.4.1.4). Catalysed by 3-methylcrotonyl-CoA carboxylase alpha subunit: CCNA_02250; 3-methylcrotonyl-CoA carboxylase beta subunit: CCNA_02252.
7) 3-Methylglutaconyl-CoA <=> (S)-3-Hydroxy-3-methylglutaryl-CoA. (S)-3-Hydroxy-3-methylglutaryl-CoA <=> 3-Methylglutaconyl-CoA + H2O (R02085, EC 4.2.1.18). Catalysed by methylglutaconyl-CoA hydratase: CCNA_02251.
8) (S)-3-Hydroxy-3-methylglutaryl-CoA => Acetoacetate. (S)-3-Hydroxy-3-methylglutaryl-CoA <=> Acetyl-CoA + Acetoacetate (R01360, EC 4.1.3.4). Catalysed by hydroxymethylglutaryl-CoA lyase: CCNA_00500.

## Further reactions
- L-Leucine <=> 4-Methyl-2-oxopentanoate. L-Leucine + H2O + NAD+ <=> 4-Methyl-2-oxopentanoate + Ammonia + NADH + H+ (R01088, EC 1.4.1.9). Catalysed by leucine dehydrogenase: CCNA_02164.
- (S)-2-Methylbutanoyl-CoA => 2-Methylbut-2-enoyl-CoA. (S)-2-Methylbutanoyl-CoA + Acceptor <=> 2-Methylbut-2-enoyl-CoA + Reduced acceptor (R03172, EC 1.3.8.7). Catalysed by acyl-CoA dehydrogenase: CCNA_00726, CCNA_01167, CCNA_02413, CCNA_03567.
- 2-Methylbut-2-enoyl-CoA => (2S,3S)-3-Hydroxy-2-methylbutanoyl-CoA. (2S,3S)-3-Hydroxy-2-methylbutanoyl-CoA <=> 2-Methylbut-2-enoyl-CoA + H2O (R04204, EC 4.2.1.17). Catalysed by 3-hydroxyacyl-CoA dehydrogenase / enoyl-CoA hydratase / 3-hydroxybutyryl-CoA epimerase: CCNA_00074.
- (2S,3S)-3-Hydroxy-2-methylbutanoyl-CoA <=> 2-Methylacetoacetyl-CoA. (2S,3S)-3-Hydroxy-2-methylbutanoyl-CoA + NAD+ <=> 2-Methylacetoacetyl-CoA + NADH + H+ (R04203, EC 1.1.1.35). Catalysed by 3-hydroxyacyl-CoA dehydrogenase / enoyl-CoA hydratase / 3-hydroxybutyryl-CoA epimerase: CCNA_00074.
- 2-Methylacetoacetyl-CoA => Propanoyl-CoA + Acetyl-CoA. Propanoyl-CoA + Acetyl-CoA <=> CoA + 2-Methylacetoacetyl-CoA (R00927, EC 2.3.1.16). Catalysed by acetyl-CoA acyltransferase: CCNA_00820, CCNA_03575.
- Acetyl-CoA <=> Acetoacetyl-CoA. 2 Acetyl-CoA <=> CoA + Acetoacetyl-CoA (R00238, EC 2.3.1.16, 2.3.1.9). Catalysed by acetyl-CoA C-acetyltransferase: CCNA_00820, CCNA_03575, CCNA_00075, CCNA_00266, CCNA_00544, CCNA_00938, CCNA_01499, CCNA_02045, CCNA_03209.
- 2-Methylpropanoyl-CoA => 2-Methylprop-2-enoyl-CoA. 2-Methylpropanoyl-CoA + Acceptor <=> 2-Methylprop-2-enoyl-CoA + Reduced acceptor (R02661, EC 1.3.8.7). Catalysed by acyl-CoA dehydrogenase: CCNA_00726, CCNA_01167, CCNA_02413, CCNA_03567.
- 2-Methylprop-2-enoyl-CoA => (S)-3-Hydroxyisobutyryl-CoA. 2-Methylprop-2-enoyl-CoA + H2O <=> (S)-3-Hydroxyisobutyryl-CoA (R04224, EC 4.2.1.17). Catalysed by 3-hydroxyacyl-CoA dehydrogenase / enoyl-CoA hydratase / 3-hydroxybutyryl-CoA epimerase: CCNA_00074.
- (S)-3-Hydroxyisobutyrate <=> (S)-Methylmalonate semialdehyde. (S)-3-Hydroxyisobutyrate + NAD+ <=> (S)-Methylmalonate semialdehyde + NADH + H+ (R05066, EC 1.1.1.31). Catalysed by 3-hydroxyisobutyrate dehydrogenase: CCNA_01416.
- (S)-Methylmalonate semialdehyde => Methylmalonate. (S)-Methylmalonate semialdehyde + NAD+ + H2O <=> Methylmalonate + NADH + H+ (R03869, EC 1.2.1.3). Catalysed by aldehyde dehydrogenase (NAD+): CCNA_00424.
- 3-Methylcrotonyl-CoA <=> 3-Hydroxyisovaleryl-CoA. 3-Hydroxyisovaleryl-CoA <=> 3-Methylcrotonyl-CoA + H2O (R04137, EC 4.2.1.17). Catalysed by 3-hydroxyacyl-CoA dehydrogenase / enoyl-CoA hydratase / 3-hydroxybutyryl-CoA epimerase: CCNA_00074.
- L-Valine <=> 3-Methyl-2-oxobutanoic acid. L-Valine + 2-Oxoglutarate <=> 3-Methyl-2-oxobutanoic acid + L-Glutamate (R01214, EC 2.6.1.42). Catalysed by branched-chain amino acid aminotransferase: CCNA_03024.
- L-Valine <=> 3-Methyl-2-oxobutanoic acid. L-Valine + H2O + NAD+ <=> 3-Methyl-2-oxobutanoic acid + Ammonia + NADH + H+ (R01434, EC 1.4.1.9). Catalysed by leucine dehydrogenase: CCNA_02164.
- 2-Methyl-3-oxopropanoate => Propanoyl-CoA. 2-Methyl-3-oxopropanoate + CoA + NAD+ <=> Propanoyl-CoA + CO2 + NADH + H+ (R00922, EC 1.2.1.27). Catalysed by malonate-semialdehyde dehydrogenase (acetylating) / methylmalonate-semialdehyde dehydrogenase: iolA (CCNA_01360), CCNA_02357.
- L-Isoleucine <=> (S)-3-Methyl-2-oxopentanoic acid. L-Isoleucine + 2-Oxoglutarate <=> (S)-3-Methyl-2-oxopentanoic acid + L-Glutamate (R02199, EC 2.6.1.42). Catalysed by branched-chain amino acid aminotransferase: CCNA_03024.
- L-3-Aminoisobutanoate <=> (S)-Methylmalonate semialdehyde. L-Alanine + (S)-Methylmalonate semialdehyde <=> Pyruvate + L-3-Aminoisobutanoate (R04187, EC 2.6.1.18). Catalysed by beta-alanine--pyruvate transaminase: CCNA_03245.

## Other genes on the map
- CCNA_00206: succinyl-CoA:3-ketoacid-coenzyme
- CCNA_02488: acetate/3-ketoacid CoA transferase, subunit
- CCNA_00207: succinyl-CoA:3-ketoacid-coenzyme
- CCNA_02489: acetate/3-ketoacid CoA transferase, subunit

## Modules complete in this genome
- Propanoyl-CoA metabolism, propanoyl-CoA => succinyl-CoA (M00741)
